Cellular respiration > pyruvate oxidation > mitochondrial pyruvate dehydrogenase complex > component E1 heterodimer
Chlamydomonas reinhardtii, MapMan bin assignment (PLAZA 5.0)

Identifier: 2.2.1.1
Parent bin: Cellular respiration > pyruvate oxidation > mitochondrial pyruvate dehydrogenase complex
Child terms with annotated genes: Cellular respiration > pyruvate oxidation > mitochondrial pyruvate dehydrogenase complex > component E1 heterodimer > subunit alpha (1); Cellular respiration > pyruvate oxidation > mitochondrial pyruvate dehydrogenase complex > component E1 heterodimer > subunit beta (1)

Cellular respiration > pyruvate oxidation > mitochondrial pyruvate dehydrogenase complex > component E1 heterodimer > subunit alpha (1):
- CHLRE_07g337650v5 (uncharacterized protein)

Cellular respiration > pyruvate oxidation > mitochondrial pyruvate dehydrogenase complex > component E1 heterodimer > subunit beta (1):
- CHLRE_16g677026v5 (uncharacterized protein)
